Organism: Arthrobotrys flagrans. Proteins placed by automatic annotation (unreviewed entries).

Sub-pathway: L-ornithine and urea from L-arginine
Step 1 of 1: arginase (EC 3.5.3.1). Genes: DFL_006315 (A0A437A0N7)
  L-arginine + H2O = urea + L-ornithine [RHEA:20569]

Pathway: urea cycle (nitrogen metabolism) in Arthrobotrys flagrans.
